# RNA polymerase - Methylocapsa polymorpha
KEGG pathway mpol03020
Organism: Methylocapsa polymorpha (Prokaryotes > Bacteria > Alphaproteobacteria > Methylocapsa)
Projected from a reference pathway through KEGG orthologs, so not all of it need apply to this organism.
Class: Genetic Information Processing > Transcription

[Genes]
- rpoB (RZS28_02240): (GenBank) DNA-directed RNA polymerase subunit beta [K03043; EC 2.7.7.6]
- rpoC (RZS28_02235): (GenBank) DNA-directed RNA polymerase subunit beta' [K03046; EC 2.7.7.6]
- RZS28_11465: DNA-directed RNA polymerase subunit alpha [K03040; EC 2.7.7.6]
- rpoZ (RZS28_14980): (GenBank) DNA-directed RNA polymerase subunit omega [K03060; EC 2.7.7.6]
